Organism: Glycine max
Source: PlantRegMap
Method: promoter motif matches that lie in conserved elements or pass the FunTFBS conservation filter

Targets with a functional binding site (FunTFBS) (35):
Glyma.02G275900, Glyma.03G162400, Glyma.03G257600, Glyma.04G027300, Glyma.04G085300, Glyma.04G092400, Glyma.05G050400, Glyma.06G086900, Glyma.06G312700, Glyma.08G032300, Glyma.08G181900, Glyma.08G218600, Glyma.09G137000, Glyma.09G204100, Glyma.09G219100, Glyma.11G242400, Glyma.12G193800, Glyma.13G051000, Glyma.13G076300, Glyma.13G205800, Glyma.13G258700, Glyma.13G328000, Glyma.13G363000, Glyma.14G138700, Glyma.15G010800,
Glyma.15G130400, Glyma.16G124200, Glyma.16G165500, Glyma.16G182400, Glyma.17G168300, Glyma.18G014700, Glyma.18G046600, Glyma.19G108800, Glyma.20G187600, Glyma.U024400

Targets with a motif in a conserved element (454):
Glyma.11G057600, Glyma.03G001100, Glyma.06G005900, Glyma.19G179000, Glyma.20G023200, Glyma.03G005900, Glyma.07G151000, Glyma.13G279900, Glyma.20G227400, Glyma.09G203000, Glyma.15G229000, Glyma.07G247500, Glyma.13G273200, Glyma.02G249700, Glyma.13G036900, Glyma.02G299700, Glyma.07G022800, Glyma.03G011600, Glyma.15G268600, Glyma.20G009500, Glyma.03G164300, Glyma.16G020800, Glyma.07G136900, Glyma.18G181800, Glyma.04G229700,
Glyma.02G109600, Glyma.03G139700, Glyma.09G039500, Glyma.17G106300, Glyma.12G122500, Glyma.13G020800, Glyma.05G185900, Glyma.03G010600, Glyma.10G122400, Glyma.17G010000, Glyma.13G067500, Glyma.05G123000, Glyma.10G019500, Glyma.03G017500, Glyma.01G072500, Glyma.11G064900, Glyma.02G118500, Glyma.07G182500, Glyma.11G042600, Glyma.11G179100, Glyma.06G283600, Glyma.14G086800, Glyma.13G294200, Glyma.15G144700, Glyma.17G048100,
Glyma.08G045700, Glyma.04G236900, Glyma.13G129400, Glyma.09G127100, Glyma.14G050000, Glyma.07G036700, Glyma.13G057000, Glyma.07G209600, Glyma.08G157900, Glyma.20G000800, Glyma.18G157100, Glyma.10G239300, Glyma.05G114000, Glyma.08G285100, Glyma.01G039600, Glyma.06G278300, Glyma.07G269100, Glyma.15G089900, Glyma.19G131400, Glyma.03G189200, Glyma.18G140500, Glyma.02G306000, Glyma.10G084200, Glyma.17G139800, Glyma.08G210700,
Glyma.14G157100, Glyma.11G234300, Glyma.18G275600, Glyma.13G029000, Glyma.15G159000, Glyma.12G056300, Glyma.U008800, Glyma.18G198300, Glyma.16G017400, Glyma.20G192600, Glyma.04G151000, Glyma.15G258200, Glyma.16G098000, Glyma.03G261800, Glyma.13G309300, Glyma.18G092500, Glyma.18G093700, Glyma.20G249700, Glyma.13G164800, Glyma.03G061400, Glyma.17G215100, Glyma.11G096900, Glyma.02G018400, Glyma.01G143000, Glyma.02G204400,
Glyma.01G121200, Glyma.15G031700, Glyma.19G165600, Glyma.06G316700, Glyma.09G181400, Glyma.12G154000, Glyma.19G175800, Glyma.11G122200, Glyma.15G093400, Glyma.05G112000, Glyma.16G151500, Glyma.07G005400, Glyma.01G225000, Glyma.07G268500, Glyma.01G105000, Glyma.12G047000, Glyma.17G254000, Glyma.02G002000, Glyma.15G047400, Glyma.04G195400, Glyma.19G024600, Glyma.16G111600, Glyma.08G220600, Glyma.08G315700, Glyma.07G019800,
Glyma.06G178600, Glyma.02G097100, Glyma.10G072000, Glyma.01G074800, Glyma.07G254900, Glyma.13G011700, Glyma.05G086100, Glyma.05G192400, Glyma.04G228900, Glyma.U024300, Glyma.11G029900, Glyma.05G025800, Glyma.19G205500, Glyma.20G192200, Glyma.19G037900, Glyma.07G248800, Glyma.11G062100, Glyma.19G023400, Glyma.13G009300, Glyma.13G023200, Glyma.09G092300, Glyma.06G124400, Glyma.17G146800, Glyma.13G242200, Glyma.09G116400,
Glyma.08G082500, Glyma.16G044700, Glyma.15G263800, Glyma.15G210500, Glyma.04G202000, Glyma.13G129500, Glyma.04G055600, Glyma.14G066900, Glyma.10G237400, Glyma.13G063100, Glyma.02G268000, Glyma.07G222400, Glyma.15G088800, Glyma.02G303000, Glyma.02G241000, Glyma.12G223500, Glyma.14G147100, Glyma.10G008400, Glyma.18G186200, Glyma.09G002000, Glyma.05G096800, Glyma.14G141200, Glyma.06G065300, Glyma.11G167800, Glyma.05G138100,
Glyma.06G008600, Glyma.20G058800, Glyma.17G190300, Glyma.12G153900, Glyma.06G163600, Glyma.03G008100, Glyma.08G317400, Glyma.05G238600, Glyma.04G051000, Glyma.13G169000, Glyma.06G308600, Glyma.02G023400, Glyma.08G010000, Glyma.01G019100, Glyma.07G021200, Glyma.01G019300, Glyma.04G159900, Glyma.17G181800, Glyma.17G005300, Glyma.18G026300, Glyma.06G028200, Glyma.06G313800, Glyma.12G154800, Glyma.02G215400, Glyma.20G068700,
Glyma.15G106300, Glyma.09G285200, Glyma.01G239800, Glyma.08G317200, Glyma.20G026700, Glyma.16G107700, Glyma.13G350100, Glyma.19G127000, Glyma.05G093100, Glyma.14G190400, Glyma.12G188100, Glyma.20G087200, Glyma.16G095900, Glyma.18G155400, Glyma.17G147600, Glyma.11G245700, Glyma.08G307500, Glyma.06G051900, Glyma.09G142000, Glyma.13G083700, Glyma.18G263600, Glyma.03G136100, Glyma.17G124900, Glyma.14G038100, Glyma.05G115300,
Glyma.09G053400, Glyma.05G012600, Glyma.03G178200, Glyma.09G238400, Glyma.07G051800, Glyma.07G020500, Glyma.12G196200, Glyma.08G036200, Glyma.11G105800, Glyma.04G030100, Glyma.09G010100, Glyma.11G089600, Glyma.11G049700, Glyma.05G057200, Glyma.15G002300, Glyma.07G059600, Glyma.17G162100, Glyma.10G244400, Glyma.08G162500, Glyma.20G110800, Glyma.05G022700, Glyma.11G035900, Glyma.05G040700, Glyma.19G106800, Glyma.08G037400,
Glyma.12G190700, Glyma.01G168900, Glyma.12G221500, Glyma.18G040900, Glyma.12G211600, Glyma.04G026900, Glyma.05G189600, Glyma.12G227100, Glyma.09G147900, Glyma.04G206200, Glyma.19G087100, Glyma.05G127500, Glyma.20G062100, Glyma.04G187300, Glyma.15G211700, Glyma.11G233300, Glyma.08G259100, Glyma.01G162900, Glyma.19G088000, Glyma.05G175500, Glyma.20G060400, Glyma.20G171300, Glyma.18G019700, Glyma.U003100, Glyma.04G124500,
Glyma.12G221200, Glyma.08G360300, Glyma.13G011600, Glyma.05G238300, Glyma.02G279900, Glyma.08G241700, Glyma.08G144000, Glyma.07G124200, Glyma.10G042100, Glyma.11G164700, Glyma.05G134700, Glyma.08G048300, Glyma.13G290600, Glyma.20G040500, Glyma.14G010900, Glyma.15G185600, Glyma.19G037600, Glyma.15G081100, Glyma.12G005200, Glyma.03G226300, Glyma.18G082700, Glyma.15G265200, Glyma.15G199400, Glyma.04G160000, Glyma.20G179600,
Glyma.19G016900, Glyma.07G064500, Glyma.11G162800, Glyma.02G280800, Glyma.20G001400, Glyma.13G277800, Glyma.15G240100, Glyma.01G180200, Glyma.16G076000, Glyma.10G214100, Glyma.07G096000, Glyma.20G178700, Glyma.07G048500, Glyma.11G139500, Glyma.13G192400, Glyma.12G217900, Glyma.10G011800, Glyma.09G023200, Glyma.09G245400, Glyma.20G051100, Glyma.05G019900, Glyma.16G080000, Glyma.03G175100, Glyma.07G118500, Glyma.01G119700,
Glyma.05G202700, Glyma.17G087700, Glyma.17G176400, Glyma.01G040700, Glyma.20G100500, Glyma.16G101700, Glyma.07G028000, Glyma.15G244400, Glyma.08G172500, Glyma.09G115400, Glyma.01G133000, Glyma.08G232500, Glyma.20G235900, Glyma.06G143300, Glyma.11G197700, Glyma.20G243100, Glyma.02G214000, Glyma.12G178600, Glyma.15G068000, Glyma.02G081300, Glyma.19G138000, Glyma.13G075000, Glyma.08G003500, Glyma.15G217200, Glyma.04G041200,
Glyma.18G247800, Glyma.07G045500, Glyma.03G157300, Glyma.03G032400, Glyma.13G111500, Glyma.03G066300, Glyma.19G094800, Glyma.02G102900, Glyma.05G195700, Glyma.11G221700, Glyma.17G180400, Glyma.15G021900, Glyma.13G262300, Glyma.13G011500, Glyma.01G183500, Glyma.02G099500, Glyma.06G180900, Glyma.11G225400, Glyma.08G161300, Glyma.03G201900, Glyma.07G028300, Glyma.20G160200, Glyma.05G211900, Glyma.12G146300, Glyma.14G200100,
Glyma.08G018300, Glyma.10G246800, Glyma.03G028900, Glyma.16G219500, Glyma.10G042000, Glyma.08G168900, Glyma.07G094400, Glyma.14G049500, Glyma.03G227300, Glyma.20G097100, Glyma.03G012400, Glyma.02G228500, Glyma.16G145800, Glyma.03G010100, Glyma.13G245800, Glyma.20G130600, Glyma.16G025900, Glyma.07G132900, Glyma.18G215600, Glyma.02G219600, Glyma.02G127000, Glyma.06G032700, Glyma.12G012200, Glyma.03G010500, Glyma.01G206400,
Glyma.17G004500, Glyma.08G163400, Glyma.04G153200, Glyma.13G046700, Glyma.16G143800, Glyma.06G045700, Glyma.13G351400, Glyma.04G216100, Glyma.14G080800, Glyma.09G127400, Glyma.17G085600, Glyma.08G030800, Glyma.14G177400, Glyma.14G034900, Glyma.10G234100, Glyma.07G232600, Glyma.16G123100, Glyma.10G149300, Glyma.03G157500, Glyma.13G099800, Glyma.19G116700, Glyma.19G045800, Glyma.05G026600, Glyma.16G028500, Glyma.06G174700,
Glyma.09G076500, Glyma.18G277400, Glyma.08G173900, Glyma.07G223500, Glyma.09G273500, Glyma.02G219800, Glyma.18G174500, Glyma.17G237600, Glyma.11G062000, Glyma.04G173500, Glyma.13G327100, Glyma.05G030700, Glyma.02G310100, Glyma.15G056500, Glyma.09G080800, Glyma.07G110600, Glyma.04G239400, Glyma.10G275000, Glyma.17G087800, Glyma.16G161400, Glyma.05G109700, Glyma.09G146700, Glyma.02G011200, Glyma.10G123900, Glyma.07G052500,
Glyma.12G135000, Glyma.13G306300, Glyma.03G081200, Glyma.20G102400

Regulon: Glyma.13G341700 targets
